Arginine and proline metabolism - Cherax quadricarinatus (Australian red claw crayfish)
KEGG pathway cqd00330
Organism: Cherax quadricarinatus (Australian red claw crayfish) (Eukaryotes > Animals > other Arthropods > Crustaceans)
The steps and any description are KEGG's general ones. This genome's genes are matched to them by orthology.
Class: Metabolism > Amino acid metabolism

## Proline metabolism (module M00972, complete in this genome)
1) L-Ornithine <=> L-Glutamate 5-semialdehyde. L-Ornithine + 2-Oxoglutarate <=> L-Glutamate 5-semialdehyde + L-Glutamate (R00667, EC 2.6.1.13). Catalysed by ornithine--oxo-acid transaminase: Oat (128701124).
2) L-Glutamate 5-semialdehyde <=> (S)-1-Pyrroline-5-carboxylate. L-Glutamate 5-semialdehyde <=> (S)-1-Pyrroline-5-carboxylate + H2O (R03314). Non-enzymatic.
3) (S)-1-Pyrroline-5-carboxylate <=> L-Proline. L-Proline + NAD+ <=> (S)-1-Pyrroline-5-carboxylate + NADH + H+ (R01248, EC 1.5.1.2). Catalysed by pyrroline-5-carboxylate reductase: 128684220, P5cr-2 (128705355), 138851295. Alternatively: L-Proline + NADP+ <=> (S)-1-Pyrroline-5-carboxylate + NADPH + H+ (R01251, EC 1.5.1.2). Catalysed by pyrroline-5-carboxylate reductase: 128684220, P5cr-2, 138851295.
4) L-Proline => (S)-1-Pyrroline-5-carboxylate. L-Proline + Quinone <=> (S)-1-Pyrroline-5-carboxylate + Hydroquinone (R01253, EC 1.5.5.2). Catalysed by proline dehydrogenase: 128700353.

## Proline biosynthesis, glutamate => proline (module M00015, complete in this genome)
1) L-Glutamate => L-Glutamyl 5-phosphate. ATP + L-Glutamate <=> ADP + L-Glutamyl 5-phosphate (R00239, EC 2.7.2.11). Catalysed by delta-1-pyrroline-5-carboxylate synthetase: P5CS (128688525).
2) L-Glutamyl 5-phosphate => L-Glutamate 5-semialdehyde. L-Glutamate 5-semialdehyde + Orthophosphate + NADP+ <=> L-Glutamyl 5-phosphate + NADPH + H+ (R03313, EC 1.2.1.41). Catalysed by delta-1-pyrroline-5-carboxylate synthetase: P5CS.
3) L-Glutamate 5-semialdehyde <=> (S)-1-Pyrroline-5-carboxylate. L-Glutamate 5-semialdehyde <=> (S)-1-Pyrroline-5-carboxylate + H2O (R03314). Non-enzymatic.
4) (S)-1-Pyrroline-5-carboxylate <=> L-Proline. Reaction R01251 (128684220, P5cr-2, 138851295), as in step 3 of module M00972.

## Polyamine biosynthesis, arginine => ornithine => putrescine (module M00134, complete in this genome)
1) L-Arginine => L-Ornithine. L-Arginine + H2O <=> L-Ornithine + Urea (R00551, EC 3.5.3.1). Catalysed by arginase: 128690308.
2) L-Ornithine => Putrescine. L-Ornithine <=> Putrescine + CO2 (R00670, EC 4.1.1.17). Catalysed by ornithine decarboxylase: 128684287, 128696060, 128706390.

## Polyamine biosynthesis, arginine => agmatine => putrescine => spermidine (module M00133, partly present)
1) L-Arginine => Agmatine. Reaction R00566. No gene is listed for this step.
2) Agmatine => Putrescine. Reaction R01157. No gene is listed for this step.
3) New starting compound: S-Adenosyl-L-methionine => S-Adenosylmethioninamine. S-Adenosyl-L-methionine + H+ <=> S-Adenosylmethioninamine + CO2 (R00178, EC 4.1.1.50). Catalysed by S-adenosylmethionine decarboxylase: SamDC (128684773).
4) S-Adenosylmethioninamine + Putrescine => Spermidine. S-Adenosylmethioninamine + Putrescine <=> 5'-Methylthioadenosine + Spermidine (R01920, EC 2.5.1.16). Catalysed by spermidine synthase: SpdS (128698648).

## Further reactions
- N4-Acetylaminobutanal => 4-Acetamidobutanoate. N4-Acetylaminobutanal + NAD+ + H2O <=> 4-Acetamidobutanoate + NADH + H+ (R05050, EC 1.2.1.3). Catalysed by aldehyde dehydrogenase (NAD+): 128694845, 128698763, 128705651; aldehyde dehydrogenase family 9 member A1: 128701165; aldehyde dehydrogenase family 7 member A1: Aldh7A1 (128689413).
- L-Glutamate 5-semialdehyde => L-Glutamate. L-Glutamate 5-semialdehyde + NADP+ + H2O <=> L-Glutamate + NADPH + H+ (R13148, EC 1.2.1.88). Catalysed by 1-pyrroline-5-carboxylate dehydrogenase: P5CDh1 (128686296).
- L-Arginine => L-Arginine phosphate. ATP + L-Arginine <=> ADP + L-Arginine phosphate (R00554, EC 2.7.3.3). Catalysed by arginine kinase: Argk1 (128697833).
- L-Arginine => N(omega)-Hydroxyarginine. L-Arginine + Oxygen + NADPH + H+ <=> N(omega)-Hydroxyarginine + NADP+ + H2O (R00558, EC 1.14.13.39). Catalysed by nitric-oxide synthase, brain: 128693791, Nos (128696545).
- N(omega)-Hydroxyarginine => Nitric oxide. NADPH + 2 N(omega)-Hydroxyarginine + 2 Oxygen + H+ <=> NADP+ + 2 Nitric oxide + 2 L-Citrulline + 2 H2O (R00111, EC 1.14.13.39). Catalysed by nitric-oxide synthase, brain: 128693791, Nos.
- 4-Guanidinobutanoate <=> 4-Aminobutanoate. 4-Guanidinobutanoate + H2O <=> 4-Aminobutanoate + Urea (R01990, EC 3.5.3.7). Catalysed by taurocyamine/4-guanidinobutanoate/3-guanidinopropanoate hydrolase: 128691210, 128691212, 128691213.
- 4-Aminobutanoate => Homocarnosine. Homocarnosine + H2O <=> 4-Aminobutanoate + L-Histidine (R01992, EC 3.4.13.18). Catalysed by cytosolic nonspecific dipeptidase: Cndp2 (128690851).
- 4-Aminobutyraldehyde => 4-Aminobutanoate. 4-Aminobutyraldehyde + NADP+ + H2O <=> 4-Aminobutanoate + NADPH + H+ (R01986, EC 1.2.1.3). Catalysed by aldehyde dehydrogenase (NAD+): 128694845, 128698763, 128705651; aldehyde dehydrogenase family 9 member A1: 128701165; aldehyde dehydrogenase family 7 member A1: Aldh7A1.
- 4-Aminobutyraldehyde => 4-Aminobutanoate. 4-Aminobutyraldehyde + NAD+ + H2O <=> 4-Aminobutanoate + NADH + H+ (R02549, EC 1.2.1.3). Catalysed by aldehyde dehydrogenase (NAD+): 128694845, 128698763, 128705651; aldehyde dehydrogenase family 9 member A1: 128701165; aldehyde dehydrogenase family 7 member A1: Aldh7A1.
- S-Adenosylmethioninamine + Spermidine => Spermine. S-Adenosylmethioninamine + Spermidine <=> 5'-Methylthioadenosine + Spermine (R02869, EC 2.5.1.22). Catalysed by spermine synthase: Sms (128704626).
- L-Glutamate 5-semialdehyde => L-Glutamate. L-Glutamate 5-semialdehyde + NAD+ + H2O <=> L-Glutamate + NADH + H+ (R00245, EC 1.2.1.88). Catalysed by 1-pyrroline-5-carboxylate dehydrogenase: P5CDh1.
- (S)-1-Pyrroline-5-carboxylate => L-Glutamate. (S)-1-Pyrroline-5-carboxylate + NAD+ + 2 H2O <=> L-Glutamate + NADH + H+ (R00707, EC 1.2.1.88). Catalysed by 1-pyrroline-5-carboxylate dehydrogenase: P5CDh1.
- L-Proline => Hydroxyproline. L-Proline + 2-Oxoglutarate + Oxygen <=> Hydroxyproline + Succinate + CO2 (R01252, EC 1.14.11.2). Catalysed by prolyl 4-hydroxylase: 128685610, PH4alphaEFB (128685780), 128695267, 128696536, 128700082, 128706382.
- Hydroxyproline => L-1-Pyrroline-3-hydroxy-5-carboxylate. Hydroxyproline + Quinone <=> L-1-Pyrroline-3-hydroxy-5-carboxylate + Hydroquinone (R03295, EC 1.5.5.3). Catalysed by hydroxyproline dehydrogenase: 128694649.
- L-1-Pyrroline-3-hydroxy-5-carboxylate => Hydroxyproline. Hydroxyproline + NAD+ <=> L-1-Pyrroline-3-hydroxy-5-carboxylate + NADH + H+ (R03291, EC 1.5.1.2). Catalysed by pyrroline-5-carboxylate reductase: 128684220, P5cr-2, 138851295.
- L-1-Pyrroline-3-hydroxy-5-carboxylate => Hydroxyproline. Hydroxyproline + NADP+ <=> L-1-Pyrroline-3-hydroxy-5-carboxylate + NADPH + H+ (R03293, EC 1.5.1.2). Catalysed by pyrroline-5-carboxylate reductase: 128684220, P5cr-2, 138851295.
- L-4-Hydroxyglutamate semialdehyde => L-erythro-4-Hydroxyglutamate. L-erythro-4-Hydroxyglutamate + NADH + H+ <=> L-4-Hydroxyglutamate semialdehyde + NAD+ + H2O (R05051, EC 1.2.1.88). Catalysed by 1-pyrroline-5-carboxylate dehydrogenase: P5CDh1.
- L-erythro-4-Hydroxyglutamate => (4R)-4-Hydroxy-2-oxoglutarate. L-erythro-4-Hydroxyglutamate + 2-Oxoglutarate <=> (4R)-4-Hydroxy-2-oxoglutarate + L-Glutamate (R05052, EC 2.6.1.1). Catalysed by aspartate aminotransferase, cytoplasmic: Got1 (128685752).
- L-1-Pyrroline-3-hydroxy-5-carboxylate => L-erythro-4-Hydroxyglutamate. L-1-Pyrroline-3-hydroxy-5-carboxylate + NAD+ + 2 H2O <=> L-erythro-4-Hydroxyglutamate + NADH + H+ (R04444, EC 1.2.1.88). Catalysed by 1-pyrroline-5-carboxylate dehydrogenase: P5CDh1.
- L-1-Pyrroline-3-hydroxy-5-carboxylate => L-erythro-4-Hydroxyglutamate. L-1-Pyrroline-3-hydroxy-5-carboxylate + NADP+ + 2 H2O <=> L-erythro-4-Hydroxyglutamate + NADPH + H+ (R04445, EC 1.2.1.88). Catalysed by 1-pyrroline-5-carboxylate dehydrogenase: P5CDh1.
- Peptide => L-Proline. Peptide + H2O <=> L-Proline + Peptide (R00135, EC 3.4.11.5). Catalysed by cytosol aminopeptidase: 128691736.

## Modules complete in this genome
- Polyamine biosynthesis, arginine => ornithine => putrescine (M00134)
- Proline biosynthesis, glutamate => proline (M00015)
- Proline degradation, proline => glutamate (M00970)
- Proline metabolism (M00972)
